EMBL GEMs Pseudomonas rhizosphaerae DSM 16299: Cysteine Metabolism
Organism: Pseudomonas rhizosphaerae DSM 16299
13 reactions and 16 genes.
The model file names no subsystems; reactions are grouped by the subsystem or pathway that their identifiers have in BiGG, VMH, KEGG or MetaCyc, so a group may be only a fragment of its pathway.

reaction | equation | compartment | EC | gene rule | PMID
Alanyl aminopeptidase (cys-gly) | Cys-Gly + H2O => L-Cysteine + Glycine | cytosol | 3.4.13.18 | WP_043186375.1 or WP_043186542.1 or WP_043187902.1 | -
Cysteine Desulfhydrase | L-Cysteine + H2O => Hydrogen sulfide + Ammonium + Pyruvate | cytosol | 4.4.1.8 | WP_043185325.1 | -
Cysteine synthase | O-Acetyl-L-serine + Hydrogen sulfide => Acetate + L-Cysteine + H+ | cytosol | 2.5.1.65 | WP_043187919.1 or WP_043193136.1 | -
Cysteine desulfurase | L-Cysteine => L-Alanine + Sulfur | cytosol | - | WP_043186542.1 | -
Sulfate adenyltransferase | ATP + GTP + H2O + Sulfate => Adenosine 5'-phosphosulfate + GDP + Phosphate + Diphosphate | cytosol | 2.7.7.4 | WP_043192520.1 | -
Adenylyl-sulfate kinase | Adenosine 5'-phosphosulfate + ATP => ADP + H+ + 3'-Phosphoadenylyl sulfate | cytosol | 2.7.1.25 | WP_043192444.1 or WP_052393471.1 | -
Phosphoadenylyl-sulfate reductase (thioredoxin) | 3'-Phosphoadenylyl sulfate + Reduced thioredoxin => 2 H+ + Adenosine 3',5'-bisphosphate + Sulfite + Oxidized thioredoxin | cytosol | 1.8.4.8 | WP_043192254.1 | -
3',5'-bisphosphate nucleotidase | H2O + Adenosine 3',5'-bisphosphate => AMP + Phosphate | cytosol | 3.1.3.7 | WP_043192325.1 | -
Sulfite reductase  NADPH2 | 5 H+ + 3 NADPH + Sulfite => 3 H2O + Hydrogen sulfide + 3 NADP+ | cytosol | 1.8.1.2 | WP_043192971.1 | -
Phosphoadenylyl-sulfate reductase (glutaredoxin) | Glutaredoxin (reduced) + 3'-Phosphoadenylyl sulfate => Glutaredoxin (oxidized) + 2 H+ + Adenosine 3',5'-bisphosphate + Sulfite | cytosol | 1.8.4.8 | WP_043187303.1 | -
Serine O-acetyltransferase | Acetyl-CoA + L-Serine <=> O-Acetyl-L-serine + CoA | cytosol | 2.3.1.30 | WP_043186538.1 or WP_084139838.1 | -
O-acetyl-L-serine sulfhydrylase | O-Acetyl-L-serine + Thiosulfate => Acetate + S-Sulfo-L-cysteine | cytosol | 2.5.1.47 | WP_043186043.1 | -
S-sulfo-L-cysteine sulfite lyase | 2 Reduced glutathione + S-Sulfo-L-cysteine => L-Cysteine + Oxidized glutathione + H+ + Sulfite | cytosol | - | - | -